One subsystem of EMBL GEMs Leucobacter chromiiresistens JG 31, a genome-scale metabolic model of Leucobacter chromiiresistens JG 31: 17 reactions and 21 genes.
The model file names no subsystems; reactions are grouped by the subsystem or pathway that their identifiers have in BiGG, VMH, KEGG or MetaCyc, so a group may be only a fragment of its pathway.

1. Alcohol dehydrogenase (ethanol, NADP), EC 1.1.1.1, 1.1.1.184, 1.1.1.2
   Ethanol + Nicotinamide adenine dinucleotide phosphate ⇌ Acetaldehyde + H+ + Nicotinamide adenine dinucleotide phosphate - reduced  (cytosol)
   Genes: WP_010155554.1

2. Enolase, EC 4.2.1.11
   D-Glycerate 2-phosphate ⇌ H2O + Phosphoenolpyruvate  (cytosol)
   Genes: WP_010156508.1

3. Pyruvate kinase, EC 2.7.1.40
   ADP + H+ + Phosphoenolpyruvate → ATP + Pyruvate  (cytosol)
   Genes: WP_010157097.1 or WP_010157318.1

4. Fructose-bisphosphate aldolase, EC 4.1.2.13
   D-Fructose 1,6-bisphosphate ⇌ Dihydroxyacetone phosphate + Glyceraldehyde 3-phosphate  (cytosol)
   Genes: WP_010157726.1

5. Triose-phosphate isomerase, EC 5.3.1.1
   Dihydroxyacetone phosphate ⇌ Glyceraldehyde 3-phosphate  (cytosol)
   Genes: WP_010157206.1 or WP_010157208.1

6. Glyceraldehyde-3-phosphate dehydrogenase, EC 1.2.1.59
   Glyceraldehyde 3-phosphate + Nicotinamide adenine dinucleotide + Phosphate ⇌ 3-Phospho-D-glyceroyl phosphate + H+ + Nicotinamide adenine dinucleotide - reduced  (cytosol)
   Genes: WP_010156597.1 or WP_010157112.1

7. Phosphoglycerate kinase, EC 2.7.2.3
   3-Phospho-D-glycerate + ATP ⇌ 3-Phospho-D-glyceroyl phosphate + ADP  (cytosol)
   Genes: WP_010157206.1

8. Fructose-bisphosphatase, EC 3.1.3.11
   D-Fructose 1,6-bisphosphate + H2O → D-Fructose 6-phosphate + Phosphate  (cytosol)
   Genes: WP_010156599.1 or WP_010157725.1

9. Glucose 6 phosphate isomerase, EC 5.3.1.9
   Beta D glucose 6 phosphate ⇌ D-Fructose 6-phosphate  (cytosol)
   Genes: WP_010157211.1

10. Glucose-6-phosphate isomerase, EC 5.3.1.9
   D-Glucose 6-phosphate ⇌ D-Fructose 6-phosphate  (cytosol)
   Genes: WP_010157211.1

11. Glycine-cleavage complex, EC 1.8.1.4
   Nicotinamide adenine dinucleotide + Dihydrolipolprotein → H+ + Nicotinamide adenine dinucleotide - reduced + Lipoylprotein  (cytosol)
   Genes: WP_010154704.1 and WP_010156040.1

12. Hexokinase (D-glucose:ATP), EC 2.7.1.2
   ATP + D-Glucose → ADP + D-Glucose 6-phosphate + H+  (cytosol)
   Genes: WP_010155887.1 or WP_074689968.1

13. PEPCK re, EC 4.1.1.32
   GTP + Oxaloacetate → CO2 + GDP + Phosphoenolpyruvate  (cytosol)
   Genes: WP_040505337.1

14. Phosphoglycerate mutase, EC 5.4.2.12
   D-Glycerate 2-phosphate ⇌ 3-Phospho-D-glycerate  (cytosol)
   Genes: WP_010155993.1 or WP_010156281.1 or WP_010157652.1

15. Glycogen phosphorylase
   Glycogen + Phosphate → D-Glucose 1-phosphate  (cytosol)

16. Glucose-1-phosphate adenylyltransferase, EC 2.7.7.27
   ATP + D-Glucose 1-phosphate + H+ → ADPglucose + Diphosphate  (cytosol)
   Genes: WP_010156257.1

17. Glycogen synthase (ADPGlc), EC 2.4.1.21
   ADPglucose → ADP + Glycogen + H+  (cytosol)

Subsystem: Glycolysis / Gluconeogenesis